Glycolysis in Proteus mirabilis HI4320

Genome GCF_000069965.1 (Gammaproteobacteria); 11 of 18 orthologous groups present.

- Pgi, Glucose-6-phosphate isomerase (COG0166; EC 5.3.1.9): PMI_RS13575 (WP_004250104.1, 548 aa)
- PfkA, 6-phosphofructokinase, ATP- or PPi-dependent (COG0205; EC 2.7.1.11;EC 2.7.1.90): PMI_RS15840 (WP_004246429.1, 325 aa)
- RbsK, 6-phosphofructokinase, ribokinase family (COG0524; EC 2.7.1.11): PMI_RS00425 (WP_004245126.1, 308 aa), PMI_RS07435 (WP_004243297.1, 406 aa), PMI_RS10575 (WP_012368264.1, 323 aa), PMI_RS10750 (WP_004244274.1, 436 aa), PMI_RS10785 (WP_004244286.1, 315 aa), PMI_RS15100 (WP_004246607.1, 308 aa), PMI_RS17465 (WP_004249546.1, 306 aa)
- Fba, Fructose bisphosphate aldolase, class II (COG0191; EC 4.1.2.13): PMI_RS01180 (WP_004244952.1, 359 aa), PMI_RS10570 (WP_004248618.1, 284 aa)
- FbaB, Fructose bisphosphate aldolase, class IA (COG1830; EC 4.1.2.13): PMI_RS07765 (WP_004243453.1, 349 aa)
- TpiA, Triosephosphate isomerase (COG0149; EC 5.3.1.1): PMI_RS15850 (WP_004249716.1, 256 aa)
- GapA, Glyceraldehyde-3-phosphate dehydrogenase (COG0057; EC 1.2.1.12): PMI_RS01170 (WP_004244954.1, 339 aa), PMI_RS07290 (WP_004243268.1, 331 aa)
- Pgk, 3-phosphoglycerate kinase (COG0126; EC 2.7.2.3): PMI_RS01175 (WP_004247314.1, 387 aa)
- GpmA, Phosphoglycerate mutase, BPG-dependent (COG0588; EC 5.4.2.11): PMI_RS02910 (WP_004244443.1, 250 aa)
- Eno, Enolase (COG0148; EC 4.2.1.11): PMI_RS01065 (WP_012367511.1, 433 aa)
- PykF, Pyruvate kinase (COG0469; EC 2.7.1.40): PMI_RS05575 (WP_004242765.1, 480 aa), PMI_RS06795 (WP_004248168.1, 470 aa), PMI_RS11920 (WP_004245632.1, 483 aa)
Not found in this genome: Glk (COG0837), Hxk (COG5026), OxdD (COG2140), Pfk2 (COG4809), Fba1 (COG3588), GpmI (COG0696), ApgM (COG3635)
